Organism: Homo sapiens
Evidence: text mining, prediction, high-throughput screens or automatic expansion of pathway diagrams; not curated as such by hand

Text-mined or predicted regulation:
1. Transcription factors without a cited paper, each regulates transcription of [this gene product]: E2F1, HNF4A, RUNX1 [PAZAR, DoRothEA confidence D]

Target: ZNF713
Identifier: Q8N859
Protein name: Zinc finger protein 713